Purine synthesis in Paeniclostridium sordellii R30684
Subsystem of AGORA2 Paeniclostridium sordellii R30684, a genome-scale metabolic model of Paeniclostridium sordellii R30684, version 2.01. It holds 11 reactions and 10 genes.
Reactions are grouped by the subsystem they have in other AGORA2 strains.

1. adenylsuccinate lyase (ADSL1r), EC 4.3.2.2
   N6-(1,2-Dicarboxyethyl)-AMP <-> AMP + Fumarate  (cytoplasm)
   Genes: Paeniclostridium_sordellii_R30684__.RAST.CDS.1688

2. adenylosuccinate lyase (ADSL2r), EC 4.3.2.2
   (S)-2-[5-Amino-1-(5-phospho-D-ribosyl)imidazole-4-carboxamido]succinate <-> 5-Amino-1-(5-Phospho-D-ribosyl)imidazole-4-carboxamide + Fumarate  (cytoplasm)
   Genes: Paeniclostridium_sordellii_R30684__.RAST.CDS.1688

3. Phosphoribosylaminoimidazolecarboxamide Formyltransferase (AICART), EC 2.1.2.3
   10-Formyltetrahydrofolate + 5-Amino-1-(5-Phospho-D-ribosyl)imidazole-4-carboxamide <-> 5-Formamido-1-(5-phospho-D-ribosyl)imidazole-4-carboxamide + 5,6,7,8-Tetrahydrofolate  (cytoplasm)
   Genes: Paeniclostridium_sordellii_R30684__.RAST.CDS.3149 and Paeniclostridium_sordellii_R30684__.RAST.CDS.3149

4. IMP Cyclohydrolase (IMPC), EC 2.1.2.3, 3.5.4.10
   H2O + IMP <-> 5-Formamido-1-(5-phospho-D-ribosyl)imidazole-4-carboxamide  (cytoplasm)
   Genes: Paeniclostridium_sordellii_R30684__.RAST.CDS.3149 and Paeniclostridium_sordellii_R30684__.RAST.CDS.3149

5. Glutamine Phosphoribosyldiphosphate Amidotransferase (GLUPRT), EC 2.4.2.14
   L-glutamine + H2O + 5-Phospho-alpha-D-ribose 1-diphosphate -> L-glutamate + Diphosphate + 5-Phospho-beta-D-ribosylamine  (cytoplasm)
   Genes: Paeniclostridium_sordellii_R30684__.RAST.CDS.3146

6. phosphoribosylglycinamide synthetase (PRAGS), EC 6.3.4.13
   ATP + Glycine + 5-Phospho-beta-D-ribosylamine -> ADP + N1-(5-Phospho-D-ribosyl)glycinamide + H+ + phosphate  (cytoplasm)
   Genes: Paeniclostridium_sordellii_R30684__.RAST.CDS.3150

7. phosphoribosylglycinamide formyltransferase, irreversible (GARFTi), EC 2.1.2.2
   10-Formyltetrahydrofolate + N1-(5-Phospho-D-ribosyl)glycinamide -> N2-Formyl-N1-(5-phospho-D-ribosyl)glycinamide + H+ + 5,6,7,8-Tetrahydrofolate  (cytoplasm)
   Genes: Paeniclostridium_sordellii_R30684__.RAST.CDS.3148

8. Phosphoribosylformylglycinamidine Synthase (PRFGS), EC 6.3.5.3
   ATP + N2-Formyl-N1-(5-phospho-D-ribosyl)glycinamide + L-glutamine + H2O -> ADP + 2-(Formamido)-N1-(5-phospho-D-ribosyl)acetamidine + L-glutamate + H+ + phosphate  (cytoplasm)
   Genes: unknown gene and Paeniclostridium_sordellii_R30684__.RAST.CDS.3151 and Paeniclostridium_sordellii_R30684__.RAST.CDS.3151

9. phosphoribosylaminoimidazole synthase (PRAIS), EC 6.3.3.1
   ATP + 2-(Formamido)-N1-(5-phospho-D-ribosyl)acetamidine -> ADP + 5-amino-1-(5-phospho-D-ribosyl)imidazole + 2 H+ + phosphate  (cytoplasm)
   Genes: Paeniclostridium_sordellii_R30684__.RAST.CDS.3147

10. Phosphoribosylaminoimidazole carboxylase (AIRC4), EC 4.1.1.21
   5-amino-1-(5-phospho-D-ribosyl)imidazole + ATP + Bicarbonate -> 5-amino-1-(5-phospho-D-ribosyl)imidazole-4-carboxylate + ADP + H+ + phosphate  (cytoplasm)
   Genes: unknown gene and Paeniclostridium_sordellii_R30684__.RAST.CDS.3144

11. phosphoribosylaminoimidazolesuccinocarboxamide synthase (PRASCSi), EC 6.3.2.6
   5-amino-1-(5-phospho-D-ribosyl)imidazole-4-carboxylate + L-aspartate + ATP -> (S)-2-[5-Amino-1-(5-phospho-D-ribosyl)imidazole-4-carboxamido]succinate + ADP + H+ + phosphate  (cytoplasm)
   Genes: Paeniclostridium_sordellii_R30684__.RAST.CDS.70 or Paeniclostridium_sordellii_R30684__.RAST.CDS.3145